Cell cycle organisation > organellar DNA replication > DNA primase and helicase (TWINKLE)
Marchantia polymorpha, MapMan bin assignment (PLAZA 5.0)

Identifier: 13.5.2
Parent bin: Cell cycle organisation > organellar DNA replication

Genes assigned to this bin (1):
- Mapoly0003s0305
